Protein lipoylation via endogenous pathway in Natronorubrum sediminis

Class: Protein modification. Proteins placed by automatic annotation (unreviewed entries).

Sub-pathway: protein N(6)-(lipoyl)lysine from octanoyl-[acyl-carrier-protein]
Step 2 of 2: lipoyl synthase (EC 2.8.1.8). Genes: lipA (SAMN04487967_3118, A0A1H6G426)
  [[Fe-S] cluster scaffold protein carrying a second [4Fe-4S](2+) cluster] + N(6)-octanoyl-L-lysyl-[protein] + 2 oxidized [2Fe-2S]-[ferredoxin] + 2 S-adenosyl-L-methionine + 4 H(+) = [[Fe-S] cluster scaffold protein] + N(6)-[(R)-dihydrolipoyl]-L-lysyl-[protein] + 4 Fe(3+) + 2 hydrogen sulfide + 2 5'-deoxyadenosine + 2 L-methionine + 2 reduced [2Fe-2S]-[ferredoxin] [RHEA:16585]
